# Nutrient uptake > phosphorus assimilation

Organism: Brachypodium distachyon
Source: MapMan bin assignment (PLAZA 5.0)

Nutrient uptake > phosphorus assimilation > phosphate signalling (7):
- LOC100841892 (SPX domain-containing protein 6)
- LOC100842964 (SPX domain-containing protein 1)
- LOC100840599 (SPX domain-containing protein 1)
- LOC100836898 (SPX domain-containing protein 5)
- LOC100833923 (protein PHOSPHATE STARVATION RESPONSE 1)
- LOC100829071 (SPX domain-containing protein 4)
- LOC100821897 (protein PHOSPHATE STARVATION RESPONSE 2)

Nutrient uptake > phosphorus assimilation > phosphate uptake (18):
- Bradi1g76010
- Bradi3g21013
- LOC100820972 (putative inorganic phosphate transporter 1-13)
- LOC100821271 (putative inorganic phosphate transporter 1-13)
- LOC100822125 (phosphate transporter PHO1-2)
- LOC100823297 (SEC12-like protein 1)
- LOC100824021 (inorganic phosphate transporter 1-2)
- LOC100830872 (SEC12-like protein 1)
- LOC100831716 (phosphate transporter PHO1-3)
- LOC100835606 (probable inorganic phosphate transporter 1-12)
- LOC100836010 (probable inorganic phosphate transporter 1-10)
- LOC100839834 (inorganic phosphate transporter 1-6)
- LOC100839916 (inorganic phosphate transporter 1-11)
- LOC100842873 (probable inorganic phosphate transporter 1-8)
- LOC100844504 (probable inorganic phosphate transporter 1-8)
- LOC100845257 (putative inorganic phosphate transporter 1-13)
- LOC100846778 (probable inorganic phosphate transporter 1-4)
- LOC112269811 (probable inorganic phosphate transporter 1-3)

Nutrient uptake > phosphorus assimilation > phosphate homeostasis (4):
- LOC100829591 (probable ubiquitin-conjugating enzyme E2 23)
- LOC100833458 (probable E3 ubiquitin-protein ligase BAH1-like 1)
- LOC100835302 (probable E3 ubiquitin-protein ligase BAH1-like 2)
- LOC100841219 (probable ubiquitin-conjugating enzyme E2 23)

Identifier: 25.3
Parent bin: Nutrient uptake
Child terms with annotated genes: Nutrient uptake > phosphorus assimilation > phosphate signalling (7); Nutrient uptake > phosphorus assimilation > phosphate uptake (18); Nutrient uptake > phosphorus assimilation > phosphate homeostasis (4)
